Urate degradation in Bradyrhizobium valentinum

Class: Purine metabolism. Proteins placed by automatic annotation (unreviewed entries).

Sub-pathway: (S)-allantoin from urate
Step 1 of 3: factor independent urate hydroxylase (EC 1.7.3.3). Genes: CP49_00800 (A0A0R3LJ64)
  urate + O2 + H2O = 5-hydroxyisourate + H2O2 [RHEA:21368]
Step 3 of 3: 2-oxo-4-hydroxy-4-carboxy-5-ureidoimidazoline decarboxylase (EC 4.1.1.97); hydroxyisourate hydrolase (EC 3.5.2.17). Genes: CP49_00810 (A0A0R3L1M3)
  5-hydroxy-2-oxo-4-ureido-2,5-dihydro-1H-imidazole-5-carboxylate + H(+) = (S)-allantoin + CO2 [RHEA:26301]
  5-hydroxyisourate + H2O = 5-hydroxy-2-oxo-4-ureido-2,5-dihydro-1H-imidazole-5-carboxylate + H(+) [RHEA:23736]
